Thiamine diphosphate biosynthesis in Marinobacter lipolyticus SM19

Class: Cofactor biosynthesis. Proteins placed by automatic annotation (unreviewed entries).

Sub-pathway: thiamine phosphate from 4-amino-2-methyl-5-diphosphomethylpyrimidine and 4-methyl-5-(2-phosphoethyl)-thiazole
Step 1 of 1: thiamine phosphate synthase (EC 2.5.1.3). Genes: thiE (MARLIPOL_15682, R8AXP7)
  4-methyl-5-(2-phosphooxyethyl)-thiazole + 4-amino-2-methyl-5-(diphosphooxymethyl)pyrimidine + H(+) = thiamine phosphate + diphosphate [RHEA:22328]
  2-(2-carboxy-4-methylthiazol-5-yl)ethyl phosphate + 4-amino-2-methyl-5-(diphosphooxymethyl)pyrimidine + 2 H(+) = thiamine phosphate + CO2 + diphosphate [RHEA:47848]
  2-[(2R,5Z)-2-carboxy-4-methylthiazol-5(2H)-ylidene]ethyl phosphate + 4-amino-2-methyl-5-(diphosphooxymethyl)pyrimidine + 2 H(+) = thiamine phosphate + CO2 + diphosphate [RHEA:47844]

Sub-pathway: thiamine diphosphate from thiamine phosphate
Step 1 of 1: thiamine-phosphate kinase (EC 2.7.4.16). Genes: thiL (MARLIPOL_17398, R8AWN1)
  thiamine phosphate + ATP = thiamine diphosphate + ADP [RHEA:15913]

Not placed at a step:
Member: tRNA uracil 4-sulfurtransferase (EC 2.8.1.4). Genes: thiI (MARLIPOL_05899, R8B2Y9)
  [ThiI sulfur-carrier protein]-S-sulfanyl-L-cysteine + a uridine in tRNA + 2 reduced [2Fe-2S]-[ferredoxin] + ATP + H(+) = [ThiI sulfur-carrier protein]-L-cysteine + a 4-thiouridine in tRNA + 2 oxidized [2Fe-2S]-[ferredoxin] + AMP + diphosphate [RHEA:24176]
  [ThiS sulfur-carrier protein]-C-terminal Gly-Gly-AMP + S-sulfanyl-L-cysteinyl-[cysteine desulfurase] + AH2 = [ThiS sulfur-carrier protein]-C-terminal-Gly-aminoethanethioate + L-cysteinyl-[cysteine desulfurase] + A + AMP + 2 H(+) [RHEA:43340]
Member: phosphomethylpyrimidine synthase (EC 4.1.99.17). Genes: thiC (MARLIPOL_17953, R8AWE4)
  5-amino-1-(5-phospho-beta-D-ribosyl)imidazole + S-adenosyl-L-methionine = 4-amino-2-methyl-5-(phosphooxymethyl)pyrimidine + CO + 5'-deoxyadenosine + formate + L-methionine + 3 H(+) [RHEA:24840]
Member: thiazole synthase (EC 2.8.1.10). Genes: thiG (MARLIPOL_05230, R8B477)
  [ThiS sulfur-carrier protein]-C-terminal-Gly-aminoethanethioate + 2-iminoacetate + 1-deoxy-D-xylulose 5-phosphate = [ThiS sulfur-carrier protein]-C-terminal Gly-Gly + 2-[(2R,5Z)-2-carboxy-4-methylthiazol-5(2H)-ylidene]ethyl phosphate + 2 H2O + H(+) [RHEA:26297]
Member: aminopyrimidine aminohydrolase (EC 3.5.99.2). Genes: MARLIPOL_03000 (R8B558)
  4-amino-5-aminomethyl-2-methylpyrimidine + H2O = 4-amino-5-hydroxymethyl-2-methylpyrimidine + NH4(+) [RHEA:31799]
  thiamine + H2O = 5-(2-hydroxyethyl)-4-methylthiazole + 4-amino-5-hydroxymethyl-2-methylpyrimidine + H(+) [RHEA:17509]
Other members. Genes: MARLIPOL_15687 (R8AXP5)
